Organism: Pulveribacter suum. Proteins placed by automatic annotation (unreviewed entries).

Sub-pathway: alpha-ribazole from 5,6-dimethylbenzimidazole
Step 1 of 2: nicotinate-nucleotide--dimethylbenzimidazole phosphoribosyltransferase (EC 2.4.2.21). Genes: cobT (C7H73_09110, A0A2P1NL97)
  5,6-dimethylbenzimidazole + nicotinate beta-D-ribonucleotide = alpha-ribazole 5'-phosphate + nicotinate + H(+) [RHEA:11196]

Pathway: alpha-ribazole biosynthesis (nucleoside biosynthesis) in Pulveribacter suum.
